AMP biosynthesis via salvage pathway in Arthrobacter globiformis NBRC 12137

Class: Purine metabolism. Proteins placed by automatic annotation (unreviewed entries).

Sub-pathway: AMP from ADP
Step 1 of 1: adenylate kinase (EC 2.7.4.3). Genes: adk (ARGLB_073_00970, H0QP26), adk (ARGLB_078_00280, H0QPU9)
  AMP + ATP = 2 ADP [RHEA:12973]

Sub-pathway: AMP from adenine
Step 1 of 1: adenine phosphoribosyltransferase (EC 2.4.2.7). Genes: apt (ARGLB_016_00030, H0QI41)
  AMP + diphosphate = 5-phospho-alpha-D-ribose 1-diphosphate + adenine [RHEA:16609]
